Phytohormone action > auxin > perception and signal transduction > signal mediator (ARF7/ARF19)
Magnolia biondii, MapMan bin assignment (PLAZA 5.0)

Identifier: 11.2.2.4
Parent bin: Phytohormone action > auxin > perception and signal transduction

Genes assigned to this bin (2):
- MBI13_g01701_MAGBIO
- MBI16_g37215_MAGBIO
